A KEGG organism pathway
Organism: Congregicoccus parvus (Prokaryotes > Bacteria > Verrucomicrobiota > Congregicoccus)
Projected from a reference pathway through KEGG orthologs, so not all of it need apply to this organism.
Only part of this genome's gene assignments is listed here.

Reactions
* D-Glucose 1-phosphate => dTDP-glucose. dTTP + D-Glucose 1-phosphate <=> Diphosphate + dTDP-glucose (R02328, EC 2.7.7.24). Catalysed by glucose-1-phosphate thymidylyltransferase: rfbA (ASA1KI_45690).
* dTDP-glucose => dTDP-4-oxo-6-deoxy-D-glucose. dTDP-glucose <=> dTDP-4-oxo-6-deoxy-D-glucose + H2O (R06513, EC 4.2.1.46). Catalysed by dTDP-glucose 4,6-dehydratase: rfbB (ASA1KI_45680).

This pathway is Acarbose and validamycin biosynthesis - Congregicoccus parvus.
KEGG pathway oba00525
Class: Metabolism > Biosynthesis of other secondary metabolites
